A KEGG organism pathway
Organism: Aerococcus mictus (Prokaryotes > Bacteria > Bacilli > Aerococcus)
The steps and any description are KEGG's general ones. This genome's genes are matched to them by orthology.
Only part of this genome's gene assignments is listed here.

## Genes
ligA (DBT49_0000480): NAD-dependent DNA ligase LigA [K01972; EC 6.5.1.2]
DBT49_0003925: DNA polymerase III subunit alpha [K02337; EC 2.7.7.7]
dnaN (DBT49_0000010): DNA polymerase III subunit beta [K02338; EC 2.7.7.7]
holA (DBT49_0002650): DNA polymerase III subunit delta [K02340; EC 2.7.7.7]
holB (DBT49_0008130): DNA polymerase III subunit delta' [K02341; EC 2.7.7.7]
DBT49_0003740: 3'-5' exonuclease [K02342; EC 2.7.7.7]
DBT49_0006045: 3'-5' exonuclease [K02342; EC 2.7.7.7]
dnaX (DBT49_0008150): DNA polymerase III subunit gamma/tau [K02343; EC 2.7.7.7]
ssb (DBT49_0000120): single-stranded DNA-binding protein [K03111]
mutS (DBT49_0003895): DNA mismatch repair protein MutS [K03555]
mutL (DBT49_0003900): DNA mismatch repair endonuclease MutL [K03572]
xseA (DBT49_0006225): exodeoxyribonuclease VII large subunit [K03601; EC 3.1.11.6]
DBT49_0006220: exodeoxyribonuclease VII small subunit [K03602; EC 3.1.11.6]
DBT49_0000475: UvrD-helicase domain-containing protein [K03657; EC 5.6.2.4]
DBT49_0004915: PolC-type DNA polymerase III [K03763; EC 2.7.7.7]
DBT49_0006385: endonuclease MutS2 [K07456]
recJ (DBT49_0005390): single-stranded-DNA-specific exonuclease RecJ [K07462; EC 3.1.-.-]

Name of this pathway: Mismatch repair - Aerococcus mictus
KEGG pathway amit03430
Class: Genetic Information Processing > Replication and repair
